L-histidine degradation into L-glutamate in Mesorhizobium sangaii

Class: Amino-acid degradation. Proteins placed by automatic annotation (unreviewed entries).

Sub-pathway: N-formimidoyl-L-glutamate from L-histidine
Step 1 of 3: histidine ammonia-lyase (EC 4.3.1.3). Genes: hutH (HNQ71_000453, A0A841PD27)
  L-histidine = trans-urocanate + NH4(+) [RHEA:21232]
Step 2 of 3: urocanate hydratase (EC 4.2.1.49). Genes: hutU (HNQ71_000450, A0A841NXV6)
  4-imidazolone-5-propanoate = trans-urocanate + H2O [RHEA:13101]
Step 3 of 3: imidazolonepropionase (EC 3.5.2.7). Genes: hutI (HNQ71_000454, A0A841PA52)
  4-imidazolone-5-propanoate + H2O = N-formimidoyl-L-glutamate [RHEA:23660]
